5-methoxycarbonylmethyl-2-thiouridine-tRNA biosynthesis in Tricholaema leucomelas

Class: tRNA modification. Proteins placed by automatic annotation (unreviewed entries).

Other members. Genes: Elp1 (TRILEU_R02915, A0A852IF12), Elp2 (TRILEU_R13081, A0A852IFP4), Elp4 (TRILEU_R08368, A0A852IGV3), Elp6 (TRILEU_R07823, A0A852IRS8), Urm1 (TRILEU_R10611, A0A852J6P9)
